# Chromatin organisation > post-translational histone modification > histone acetylation > NuA4 histone acetyltransferase complex > TINTIN module

Organism: Miscanthus sinensis
Source: MapMan bin assignment (PLAZA 5.0)

Chromatin organisation > post-translational histone modification > histone acetylation > NuA4 histone acetyltransferase complex > TINTIN module > component EAF7 (2):
- Misin17G196300
- Misin16G197900

Chromatin organisation > post-translational histone modification > histone acetylation > NuA4 histone acetyltransferase complex > TINTIN module > methylation reader component MRG (2):
Misin08G124800 Misin07G120500

Identifier: 12.3.1.1.3
Parent bin: Chromatin organisation > post-translational histone modification > histone acetylation > NuA4 histone acetyltransferase complex
Child terms with annotated genes: Chromatin organisation > post-translational histone modification > histone acetylation > NuA4 histone acetyltransferase complex > TINTIN module > component EAF7 (2); Chromatin organisation > post-translational histone modification > histone acetylation > NuA4 histone acetyltransferase complex > TINTIN module > methylation reader component MRG (2)
